L-tryptophan biosynthesis in Clostridium scatologenes

Class: Amino-acid biosynthesis. Proteins placed by automatic annotation (unreviewed entries).

Sub-pathway: L-tryptophan from chorismate
Step 1 of 5: anthranilate synthase (EC 4.1.3.27). Genes: trpE (CSCA_1260, A0A0E3JMS2)
  chorismate + L-glutamine = anthranilate + pyruvate + L-glutamate + H(+) [RHEA:21732]
Step 2 of 5: anthranilate phosphoribosyltransferase (EC 2.4.2.18). Genes: trpD (CSCA_1262, A0A0E3JXQ8)
  N-(5-phospho-beta-D-ribosyl)anthranilate + diphosphate = 5-phospho-alpha-D-ribose 1-diphosphate + anthranilate [RHEA:11768]
Step 3 of 5: phosphoribosylanthranilate isomerase (EC 5.3.1.24). Genes: trpF (CSCA_1264, A0A0E3JZK3)
  N-(5-phospho-beta-D-ribosyl)anthranilate = 1-(2-carboxyphenylamino)-1-deoxy-D-ribulose 5-phosphate [RHEA:21540]
Step 4 of 5: indole-3-glycerol-phosphate synthase (EC 4.1.1.48). Genes: trpC (CSCA_1263, A0A0E3M8H6)
  1-(2-carboxyphenylamino)-1-deoxy-D-ribulose 5-phosphate + H(+) = (1S,2R)-1-C-(indol-3-yl)glycerol 3-phosphate + CO2 + H2O [RHEA:23476]
Step 5 of 5: tryptophan synthase (EC 4.2.1.20). Genes: trpA (CSCA_1266, A0A0E3GQD7), trpB (CSCA_1265, A0A0E3M749)
  (1S,2R)-1-C-(indol-3-yl)glycerol 3-phosphate + L-serine = D-glyceraldehyde 3-phosphate + L-tryptophan + H2O [RHEA:10532]
